Organism: Sphingomonas lenta. Proteins placed by automatic annotation (unreviewed entries).

Sub-pathway: menaquinol from 1,4-dihydroxy-2-naphthoate
Step 2 of 2: demethylmenaquinone methyltransferase (EC 2.1.1.163); 2-methoxy-6-polyprenyl-1,4-benzoquinol methylase (EC 2.1.1.201). Genes: ubiE (CKY28_00250, A0A2A2SJ33)
  a 2-demethylmenaquinol + S-adenosyl-L-methionine = a menaquinol + S-adenosyl-L-homocysteine + H(+) [RHEA:42640]
  a 2-methoxy-6-(all-trans-polyprenyl)benzene-1,4-diol + S-adenosyl-L-methionine = a 5-methoxy-2-methyl-3-(all-trans-polyprenyl)benzene-1,4-diol + S-adenosyl-L-homocysteine + H(+) [RHEA:28286]

Pathway: menaquinone biosynthesis (quinol/quinone metabolism) in Sphingomonas lenta.
